EMBL GEMs Flavobacterium terrigena DSM 17934: Transport, Inner Membrane
Organism: Flavobacterium terrigena DSM 17934
82 reactions and 21 genes.
The model file names no subsystems; reactions are grouped by the subsystem or pathway that their identifiers have in BiGG, VMH, KEGG or MetaCyc, so a group may be only a fragment of its pathway.

reaction | equation | compartment | EC | gene rule | PMID
2AGPA141tipp: 2-Acyl-sn-glycero-3-phosphatidate (n-C14:1) transporter via facilitated diffusion (periplasm) | 2-tetradec-7-enoyl-sn-glycerol 3-phosphate [periplasm] => 2-tetradec-7-enoyl-sn-glycerol 3-phosphate [cytosol] | several | - | - | -
2AGPE141tipp: 2-Acyl-sn-glycero-3-phosphoethanolamine (n-C14:1) transporter via facilitated diffusion (periplasm) | 2-Acyl-sn-glycero-3-phosphoethanolamine (n-C14:1) [periplasm] => 2-Acyl-sn-glycero-3-phosphoethanolamine (n-C14:1) [cytosol] | several | - | - | -
2AGPE161tipp: 2-Acyl-sn-glycero-3-phosphoethanolamine (n-C16:1) transporter via facilitated diffusion (periplasm) | 2-Acyl-sn-glycero-3-phosphoethanolamine (n-C16:1) [periplasm] => 2-Acyl-sn-glycero-3-phosphoethanolamine (n-C16:1) [cytosol] | several | - | - | -
2AGPE181tipp: 2-Acyl-sn-glycero-3-phosphoethanolamine (n-C18:1) transporter via facilitated diffusion (periplasm) | 2-Acyl-sn-glycero-3-phosphoethanolamine (n-C18:1) [periplasm] => 2-Acyl-sn-glycero-3-phosphoethanolamine (n-C18:1) [cytosol] | several | - | - | -
2AGPG120tipp: 2-Acyl-sn-glycero-3-phosphoglycerol (n-C12:0) transporter via facilitated diffusion (periplasm) | 2-Acyl-sn-glycero-3-phosphoglycerol (n-C12:0) [periplasm] => 2-Acyl-sn-glycero-3-phosphoglycerol (n-C12:0) [cytosol] | several | - | - | -
2AGPG140tipp: 2-Acyl-sn-glycero-3-phosphoglycerol (n-C14:0) transporter via facilitated diffusion (periplasm) | 2-Acyl-sn-glycero-3-phosphoglycerol (n-C14:0) [periplasm] => 2-Acyl-sn-glycero-3-phosphoglycerol (n-C14:0) [cytosol] | several | - | - | -
2AGPG141tipp: 2-Acyl-sn-glycero-3-phosphoglycerol (n-C14:1) transporter via facilitated diffusion (periplasm) | 2-Acyl-sn-glycero-3-phosphoglycerol (n-C14:1) [periplasm] => 2-Acyl-sn-glycero-3-phosphoglycerol (n-C14:1) [cytosol] | several | - | - | -
2AGPG160tipp: 2-Acyl-sn-glycero-3-phosphoglycerol (n-C16:0) transporter via facilitated diffusion (periplasm) | 2-Acyl-sn-glycero-3-phosphoglycerol (n-C16:0) [periplasm] => 2-Acyl-sn-glycero-3-phosphoglycerol (n-C16:0) [cytosol] | several | - | - | -
2AGPG161tipp: 2-Acyl-sn-glycero-3-phosphoglycerol (n-C16:1) transporter via facilitated diffusion (periplasm) | 2-Acyl-sn-glycero-3-phosphoglycerol (n-C16:1) [periplasm] => 2-Acyl-sn-glycero-3-phosphoglycerol (n-C16:1) [cytosol] | several | - | - | -
2AGPG180tipp: 2-Acyl-sn-glycero-3-phosphoglycerol (n-C18:0) transporter via facilitated diffusion (periplasm) | 2-Acyl-sn-glycero-3-phosphoglycerol (n-C18:0) [periplasm] => 2-Acyl-sn-glycero-3-phosphoglycerol (n-C18:0) [cytosol] | several | - | - | -
2AGPG181tipp: 2-Acyl-sn-glycero-3-phosphoglycerol (n-C18:1) transporter via facilitated diffusion (periplasm) | 2-Acyl-sn-glycero-3-phosphoglycerol (n-C18:1) [periplasm] => 2-Acyl-sn-glycero-3-phosphoglycerol (n-C18:1) [cytosol] | several | - | - | -
3OXOADPt_pp: 3OXOADPt LPAREN pp RPAREN | H+ [periplasm] + 3-Oxoadipate [periplasm] <=> H+ [cytosol] + 3-Oxoadipate [cytosol] | several | - | WP_091313713.1 | -
ACt2rpp: Acetate reversible transport via proton symport (periplasm) | Acetate [periplasm] + H+ [periplasm] <=> Acetate [cytosol] + H+ [cytosol] | several | - | - | -
ADNt2pp: Adenosine transport in via proton symport (periplasm) | Adenosine [periplasm] + H+ [periplasm] <=> Adenosine [cytosol] + H+ [cytosol] | several | - | WP_091310130.1 | -
ALAALAabcpp: D-alanyl-D-alanine (DalaDala) transport via ABC system (periplasm) | ATP [cytosol] + H2O [cytosol] + D-Alanyl-D-alanine [periplasm] => ADP [cytosol] + D-Alanyl-D-alanine [cytosol] + H+ [cytosol] + Phosphate [cytosol] | several | - | - | -
ASO3t4pp: Arsenite transporter via sodium antiport (periplasm) | Arsenite [cytosol] + Sodium [periplasm] => Sodium [cytosol] + Arsenite [periplasm] | several | - | WP_091312020.1 | -
ASPt2pp: L-aspartate transport in via proton symport (periplasm) | L-Aspartate [periplasm] + H+ [periplasm] => L-Aspartate [cytosol] + H+ [cytosol] | several | - | WP_091315011.1 | -
BUTt2rpp: Butyrate transport via proton symport, reversible (periplasm) | Butyrate (n-C4:0) [periplasm] + H+ [periplasm] <=> Butyrate (n-C4:0) [cytosol] + H+ [cytosol] | several | - | - | -
CO2tpp: CO2 transporter via diffusion (periplasm) | CO2 [periplasm] <=> CO2 [cytosol] | several | - | none (spontaneous) | -
CRNt2rpp: L-carnitine outward transport (H+ antiport) | L-Carnitine [periplasm] + H+ [periplasm] <=> L-Carnitine [cytosol] + H+ [cytosol] | several | - | WP_091313713.1 | -
CYStpp: L-cysteine export via facilitated transport | L-Cysteine [cytosol] => L-Cysteine [periplasm] | several | - | WP_091310249.1 | -
CYTDt2pp: Cytidine transport in via proton symport (periplasm) | Cytidine [periplasm] + H+ [periplasm] <=> Cytidine [cytosol] + H+ [cytosol] | several | - | WP_091310130.1 | -
DADNt2pp: Deoxyadenosine transport in via proton symport (periplasm) | Deoxyadenosine [periplasm] + H+ [periplasm] => Deoxyadenosine [cytosol] + H+ [cytosol] | several | - | WP_091310130.1 | -
DARBt3ipp: D-arabinose transport via proton antiport (periplasm) | H+ [periplasm] + D Arabinose [cytosol] => H+ [cytosol] + D Arabinose [periplasm] | several | - | WP_091310916.1 | -
DCYTt2pp: Deoxycytidine transport in via proton symport (periplasm) | Deoxycytidine [periplasm] + H+ [periplasm] => Deoxycytidine [cytosol] + H+ [cytosol] | several | - | WP_091310130.1 | -
DGSNt2pp: Deoxyguanosine transport in via proton symport (periplasm) | Deoxyguanosine [periplasm] + H+ [periplasm] => Deoxyguanosine [cytosol] + H+ [cytosol] | several | - | WP_091310130.1 | -
DINSt2pp: Deoxyinosine transport in via proton symport (periplasm) | Deoxyinosine [periplasm] + H+ [periplasm] => Deoxyinosine [cytosol] + H+ [cytosol] | several | - | WP_091310130.1 | -
DURIt2pp: Deoxyuridine transport in via proton symport (periplasm) | Deoxyuridine [periplasm] + H+ [periplasm] => Deoxyuridine [cytosol] + H+ [cytosol] | several | - | WP_091310130.1 | -
ETOHtrpp: Ethanol reversible transport via diffusion (periplasm) | Ethanol [periplasm] <=> Ethanol [cytosol] | several | - | none (spontaneous) | -
FE2Gabcpp: Iron (II) transport via ABC system (GTP) (periplasm) | GTP [cytosol] + H2O [cytosol] + Fe2+ [periplasm] => Fe2+ [cytosol] + GDP [cytosol] + H+ [cytosol] + Phosphate [cytosol] | several | - | WP_091310955.1 | -
FE3Gabcpp: Iron (III) transport via ABC system (GTP) (periplasm) | GTP [cytosol] + H2O [cytosol] + Fe3+ [periplasm] => Fe3+ [cytosol] + GDP [cytosol] + H+ [cytosol] + Phosphate [cytosol] | several | - | WP_091310955.1 | -
GLUt2rpp: L-glutamate transport via proton symport, reversible (periplasm) | L-Glutamate [periplasm] + H+ [periplasm] <=> L-Glutamate [cytosol] + H+ [cytosol] | several | - | WP_091315011.1 | -
GLYCtpp: Glycerol transport via channel (periplasm) | Glycerol [cytosol] <=> Glycerol [periplasm] | several | - | none (spontaneous) | -
GSNt2pp: Guanosine transport in via proton symport (periplasm) | Guanosine [periplasm] + H+ [periplasm] => Guanosine [cytosol] + H+ [cytosol] | several | - | WP_091310130.1 | -
GUAtpp: Guanine transport via diffusion (periplasm) | Guanine [periplasm] <=> Guanine [cytosol] | several | - | - | -
H2Otpp: H2O transport via diffusion (periplasm) | H2O [periplasm] <=> H2O [cytosol] | several | - | WP_091309222.1 (can also be spontaneous) | -
H2tpp: Hydrogen transport diffusion (periplasm) | H2 [periplasm] <=> H2 [cytosol] | several | - | none (spontaneous) | -
HEXt2rpp: Hexanoate transport via proton symport, reversible (periplasm) | H+ [periplasm] + Hexanoate (n-C6:0) [periplasm] <=> H+ [cytosol] + Hexanoate (n-C6:0) [cytosol] | several | - | - | -
HYXNtpp: Hypoxanthine transport (periplasm) | Hypoxanthine [periplasm] <=> Hypoxanthine [cytosol] | several | - | - | -
ILEt2rpp: L-isoleucine reversible transport via proton symport (periplasm) | H+ [periplasm] + L-Isoleucine [periplasm] <=> H+ [cytosol] + L-Isoleucine [cytosol] | several | - | - | -
INSt2pp: Inosine transport in via proton symport (periplasm) | H+ [periplasm] + Inosine [periplasm] <=> H+ [cytosol] + Inosine [cytosol] | several | - | WP_091310130.1 | -
K2L4Aabcpp: KDO(2)-lipid IV A transport via ABC system (periplasm) | ATP [cytosol] + H2O [cytosol] + KDO(2)-lipid IV(A) [cytosol] => ADP [cytosol] + H+ [cytosol] + Phosphate [cytosol] + KDO(2)-lipid IV(A) [periplasm] | several | - | WP_091315434.1 or WP_091315965.1 | -
LALADGLUtpp: L-alanyl-D-glutamate transport in via proton symport (periplasm) | L-alanine-D-glutamate [periplasm] + H+ [periplasm] => L-alanine-D-glutamate [cytosol] + H+ [cytosol] | several | - | WP_091310792.1 or WP_091310930.1 | -
LEUt2rpp: L-leucine reversible transport via proton symport (periplasm) | H+ [periplasm] + L-Leucine [periplasm] <=> H+ [cytosol] + L-Leucine [cytosol] | several | - | - | -
MEOHtrpp: Methanol reversible transport via diffusion (periplasm) | Methanol [periplasm] <=> Methanol [cytosol] | several | - | none (spontaneous) | -
N2trpp: Nitrogen exchange, diffusion (periplasm) | Nitrogen [periplasm] <=> Nitrogen [cytosol] | several | - | - | -
NO3t2pp: Nitrate transport in via proton symport (periplasm) | H+ [periplasm] + Nitrate [periplasm] => H+ [cytosol] + Nitrate [cytosol] | several | - | - | -
OXFOt4pp: Oxalate:Formate antiporter (periplasm) | Formate [cytosol] + Oxalate [periplasm] <=> Oxalate [cytosol] + Formate [periplasm] | several | - | - | -
PA141abcpp: Phosphatidate transport via ABC system (n-C14:1, periplasm) | ATP [cytosol] + H2O [cytosol] + 1,2-ditetradec-7-enoyl-sn-glycerol 3-phosphate [cytosol] => ADP [cytosol] + H+ [cytosol] + Phosphate [cytosol] + 1,2-ditetradec-7-enoyl-sn-glycerol 3-phosphate [periplasm] | several | - | WP_091315434.1 or WP_091315965.1 | -
PE120abcpp: Phosphatidylethanolamine transport via ABC system (n-C12:0, periplasm) | ATP [cytosol] + H2O [cytosol] + Phosphatidylethanolamine (didodecanoyl, n-C12:0) [cytosol] => ADP [cytosol] + H+ [cytosol] + Phosphate [cytosol] + Phosphatidylethanolamine (didodecanoyl, n-C12:0) [periplasm] | several | - | WP_091315434.1 or WP_091315965.1 | -
PE140abcpp: Phosphatidylethanolamine transport via ABC system (n-C14:0, periplasm) | ATP [cytosol] + H2O [cytosol] + Phosphatidylethanolamine (ditetradecanoyl, n-C14:0) [cytosol] => ADP [cytosol] + H+ [cytosol] + Phosphate [cytosol] + Phosphatidylethanolamine (ditetradecanoyl, n-C14:0) [periplasm] | several | - | WP_091315434.1 or WP_091315965.1 | -
PE141abcpp: Phosphatidylethanolamine transport via ABC system (n-C14:1, periplasm) | ATP [cytosol] + H2O [cytosol] + Phosphatidylethanolamine (ditetradec-7-enoyl, n-C14:1) [cytosol] => ADP [cytosol] + H+ [cytosol] + Phosphate [cytosol] + Phosphatidylethanolamine (ditetradec-7-enoyl, n-C14:1) [periplasm] | several | - | WP_091315434.1 or WP_091315965.1 | -
PE160abcpp: Phosphatidylethanolamine transport via ABC system (n-C16:0, periplasm) | ATP [cytosol] + H2O [cytosol] + Phosphatidylethanolamine (dihexadecanoyl, n-C16:0) [cytosol] => ADP [cytosol] + H+ [cytosol] + Phosphate [cytosol] + Phosphatidylethanolamine (dihexadecanoyl, n-C16:0) [periplasm] | several | - | WP_091315434.1 or WP_091315965.1 | -
PE161abcpp: Phosphatidylethanolamine transport via ABC system (n-C16:1, periplasm) | ATP [cytosol] + H2O [cytosol] + Phosphatidylethanolamine (dihexadec-9enoyl, n-C16:1) [cytosol] => ADP [cytosol] + H+ [cytosol] + Phosphate [cytosol] + Phosphatidylethanolamine (dihexadec-9enoyl, n-C16:1) [periplasm] | several | - | WP_091315434.1 or WP_091315965.1 | -
PE180abcpp: Phosphatidylethanolamine transport via ABC system (n-C18:0, periplasm) | ATP [cytosol] + H2O [cytosol] + Phosphatidylethanolamine (dioctadecanoyl, n-C18:0) [cytosol] => ADP [cytosol] + H+ [cytosol] + Phosphate [cytosol] + Phosphatidylethanolamine (dioctadecanoyl, n-C18:0) [periplasm] | several | - | WP_091315434.1 or WP_091315965.1 | -
PE181abcpp: Phosphatidylethanolamine transport via ABC system (n-C18:1, periplasm) | ATP [cytosol] + H2O [cytosol] + Phosphatidylethanolamine (dioctadec-11-enoyl, n-C18:1) [cytosol] => ADP [cytosol] + H+ [cytosol] + Phosphate [cytosol] + Phosphatidylethanolamine (dioctadec-11-enoyl, n-C18:1) [periplasm] | several | - | WP_091315434.1 or WP_091315965.1 | -
PG120abcpp: Phosphatidylglycerol transport via ABC system (n-C12:0, periplasm) | ATP [cytosol] + H2O [cytosol] + Phosphatidylglycerol (didodecanoyl, n-C12:0) [cytosol] => ADP [cytosol] + H+ [cytosol] + Phosphate [cytosol] + Phosphatidylglycerol (didodecanoyl, n-C12:0) [periplasm] | several | - | WP_091315434.1 or WP_091315965.1 | -
PG140abcpp: Phosphatidylglycerol transport via ABC system (n-C14:0, periplasm) | ATP [cytosol] + H2O [cytosol] + Phosphatidylglycerol (ditetradecanoyl, n-C14:0) [cytosol] => ADP [cytosol] + H+ [cytosol] + Phosphate [cytosol] + Phosphatidylglycerol (ditetradecanoyl, n-C14:0) [periplasm] | several | - | WP_091315434.1 or WP_091315965.1 | -
PG141abcpp: Phosphatidylglycerol transport via ABC system (n-C14:1, periplasm) | ATP [cytosol] + H2O [cytosol] + Phosphatidylglycerol (ditetradec-7-enoyl, n-C14:1) [cytosol] => ADP [cytosol] + H+ [cytosol] + Phosphate [cytosol] + Phosphatidylglycerol (ditetradec-7-enoyl, n-C14:1) [periplasm] | several | - | WP_091315434.1 or WP_091315965.1 | -
PG160abcpp: Phosphatidylglycerol transport via ABC system (n-C16:0, periplasm) | ATP [cytosol] + H2O [cytosol] + Phosphatidylglycerol (dihexadecanoyl, n-C16:0) [cytosol] => ADP [cytosol] + H+ [cytosol] + Phosphate [cytosol] + Phosphatidylglycerol (dihexadecanoyl, n-C16:0) [periplasm] | several | - | WP_091315434.1 or WP_091315965.1 | -
PG161abcpp: Phosphatidylglycerol transport via ABC system (n-C16:1, periplasm) | ATP [cytosol] + H2O [cytosol] + Phosphatidylglycerol (dihexadec-9-enoyl, n-C16:1) [cytosol] => ADP [cytosol] + H+ [cytosol] + Phosphate [cytosol] + Phosphatidylglycerol (dihexadec-9-enoyl, n-C16:1) [periplasm] | several | - | WP_091315434.1 or WP_091315965.1 | -
PG180abcpp: Phosphatidylglycerol transport via ABC system (n-C18:0, periplasm) | ATP [cytosol] + H2O [cytosol] + Phosphatidylglycerol (dioctadecanoyl, n-C18:0) [cytosol] => ADP [cytosol] + H+ [cytosol] + Phosphate [cytosol] + Phosphatidylglycerol (dioctadecanoyl, n-C18:0) [periplasm] | several | - | WP_091315434.1 or WP_091315965.1 | -
PG181abcpp: Phosphatidylglycerol transport via ABC system (n-C18:1, periplasm) | ATP [cytosol] + H2O [cytosol] + Phosphatidylglycerol (dioctadec-11-enoyl, n-C18:1) [cytosol] => ADP [cytosol] + H+ [cytosol] + Phosphate [cytosol] + Phosphatidylglycerol (dioctadec-11-enoyl, n-C18:1) [periplasm] | several | - | WP_091315434.1 or WP_091315965.1 | -
PHEMEabcpp: Protoheme transport via ABC system (periplasm) | ATP [cytosol] + H2O [cytosol] + Protoheme [cytosol] => ADP [cytosol] + H+ [cytosol] + Phosphate [cytosol] + Protoheme [periplasm] | several | 3.6.3.41 | WP_091308115.1 and WP_091315710.1 and WP_091316130.1 | -
PPA_1pp: Inorganic diphosphatase (one proton translocation) (periplasm) | H2O [cytosol] + Diphosphate [cytosol] => 2 Phosphate [cytosol] + H+ [periplasm] | several | 3.6.1.1 | WP_091310158.1 | -
PPAt2pp: H+/Propionate symporter (periplasm) | H+ [periplasm] + Propionate (n-C3:0) [periplasm] => H+ [cytosol] + Propionate (n-C3:0) [cytosol] | several | - | - | -
PROGLYabcpp: L-Prolinylglycine (Pro-Gly) transport via ABC system (periplasm) | ATP [cytosol] + H2O [cytosol] + L-Prolinylglycine [periplasm] => ADP [cytosol] + H+ [cytosol] + Phosphate [cytosol] + L-Prolinylglycine [cytosol] | several | - | - | -
PROt2rpp: L-proline reversible transport via proton symport (periplasm) | H+ [periplasm] + L-Proline [periplasm] <=> H+ [cytosol] + L-Proline [cytosol] | several | - | WP_091313713.1 | -
PYRt2rpp: Pyruvate reversible transport via proton symport (periplasm) | H+ [periplasm] + Pyruvate [periplasm] <=> H+ [cytosol] + Pyruvate [cytosol] | several | - | - | -
SKMt2pp: Shikimate transport in via proton symport (periplasm) | H+ [periplasm] + Shikimate [periplasm] => H+ [cytosol] + Shikimate [cytosol] | several | - | WP_091313713.1 | -
TARTRDtpp: D Tartrate facilitated transport periplasm | D-tartrate [periplasm] <=> D-tartrate [cytosol] | several | - | - | -
THMDt2pp: Thymidine transport in via proton symport (periplasm) | H+ [periplasm] + Thymidine [periplasm] <=> H+ [cytosol] + Thymidine [cytosol] | several | - | WP_091310130.1 | -
TOLtpp: Toluene transport via diffusion | Toluene [periplasm] <=> Toluene [cytosol] | several | - | - | -
URIt2pp: Uridine transport in via proton symport (periplasm) | H+ [periplasm] + Uridine [periplasm] <=> H+ [cytosol] + Uridine [cytosol] | several | - | WP_091310130.1 | -
VALt2rpp: L-valine reversible transport via proton symport (periplasm) | H+ [periplasm] + L-Valine [periplasm] <=> H+ [cytosol] + L-Valine [cytosol] | several | - | - | -
XTSNt2rpp: Xanthosine transport via proton symport (periplasm) | H+ [periplasm] + Xanthosine [periplasm] <=> H+ [cytosol] + Xanthosine [cytosol] | several | - | WP_091310130.1 | -
ASO4rt2rpp: Arsenate reversible transport via symport (periplasm) | H+ [periplasm] + Arsenate [periplasm] <=> Arsenate [cytosol] + H+ [cytosol] | several | - | WP_091306569.1 | -
ASO4t4pp: Arsenate transporter via sodium antiport (periplasm) | Arsenate [cytosol] + Sodium [periplasm] => Sodium [cytosol] + Arsenate [periplasm] | several | - | WP_091312020.1 | -
CRNDt2rpp: D-carnitine outward transport (H+ antiport) | D-Carnitine [periplasm] + H+ [periplasm] <=> D-Carnitine [cytosol] + H+ [cytosol] | several | - | WP_091313713.1 | -
CRNt8pp: L-carnitine/D-carnitine antiporter (periplasm) | D-Carnitine [cytosol] + L-Carnitine [periplasm] => L-Carnitine [cytosol] + D-Carnitine [periplasm] | several | - | - | -
INDOLEt2pp: Indole transport via proton symport, irreversible (periplasm) | H+ [cytosol] + Indole [cytosol] => H+ [periplasm] + Indole [periplasm] | several | - | WP_091307632.1 or WP_091312688.1 or WP_091314028.1 or (WP_091307632.1 and WP_091314024.1) or (WP_091314024.1 and WP_091314028.1) | -
INDOLEt2rpp: Indole transport via proton symport, reversible (periplasm) | H+ [periplasm] + Indole [periplasm] <=> H+ [cytosol] + Indole [cytosol] | several | - | - | -